Ccdc9b
Organism: Mus musculus (translated from human by orthology)
Identifier: A3KGF9
Protein name: Coiled-coil domain-containing protein 9B

Regulation collected from pathway and interaction resources:
1. Creb1 (Cyclic AMP-responsive element-binding protein 1) activates Ccdc9b [SPIKE; PMID 20864035]
2. Ar (Androgen receptor) regulates transcription of Ccdc9b [HTRIdb; PMID 20610535]